# Flagellar assembly - Brucella abortus 2308
KEGG pathway bmf02040
Organism: Brucella abortus 2308 (Prokaryotes > Bacteria > Alphaproteobacteria > Brucella)
Genes are placed on KEGG's reference pathway by orthology. The organism may not use every step.
Class: Cellular Processes > Cell motility

Genes:
- fliE (BAB2_0150): Flagellar hook-basal body complex protein FliE [K02408]
- fliF (BAB2_1105): Flagellar FliF M-ring protein:Type III secretion system outer membrane K protein:Secretory protein YscJ/FliF [K02409]
- fliI (BAB2_0129): H+-transporting two-sector ATPase, alpha/beta subunit, central region:Disease resistance protein:ATP/GTP-binding site motif A... [K02412; EC 7.4.2.8]
- BAB2_0157: Flagellar basal body-associated protein FliL [K02415]
- BAB2_0122: Flagellar motor switch FliN protein:Surface presentation of antigens (SPOA) protein [K02417]
- fliP (BAB2_0158): Flagellar transport protein FliP:Type III secretion system inner membrane P protein [K02419]
- fliQ (BAB2_1092): Bacterial export protein FliQ, family 3:Flagellar biosynthesis protein FliQ [K02420]
- BAB2_1088: Bacterial export protein, family 1:Flagellar biosynthesis protein FliR [K02421]
- BAB2_0120: Type III secretion exporter:Flagellar biosynthetic protein FlhB [K02401]
- BAB2_0152: Flageller protein FlgA [K02386]
- flgB (BAB2_0148): Flagellar basal-body rod protein FlgB [K02387]
- BAB2_0149: Flagellar basal body rod protein:Flagellar basal-body rod protein FlgC [K02388]
- BAB2_1093: ATP/GTP-binding site motif A (P-loop):Flagellar hook capping protein [K02389]
- BAB2_1098: Flagellar basal body rod protein:Trypsin inhibitor Kunitz [K02390]
- flgF (BAB2_0128): Flagellar basal body rod protein [K02391]
- flgG (BAB2_0151): Flagellar basal body rod protein [K02392]
- flgH (BAB2_0156): Flagellar L-ring protein [K02393]
- BAB2_1086: Flagellar protein FlgJ [K02395]
- BAB2_1097: flagellar hook-associated protein FlgK, putative KO: [K02396]
- BAB2_1096: flagellar hook-associated protein FlgL, putative KO: [K02397]
- BAB2_1106: Flagellin, C-terminal:Flagellin, N-terminal [K02406]
- BAB2_0126: Flagellar motor protein MotA [K02556]
- BAB1_1726: OmpA/MotB domain [K02557]
- BAB2_1103: OmpA/MotB domain [K02557]
- BAB2_1102: chemotaxis motc protein precursor [K10564]
- BAB2_1101: Flagellar hook-length control protein [K10565]
- fliY (BAB2_0558): Solute-binding protein/glutamate receptor:Bacterial extracellular solute-binding protein, family 3 [K02424]
- rpoD (BAB1_1498): Sigma-70 factor family:Sigma-70 factor, region 1.1:Sigma-70 region 3:Sigma-70 region 2:Sigma-70 region 4:Sigma-70, non-essent... [K03086]
- rpoN (BAB1_0157): Sigma-54 factor family:Sigma-54 factor, core binding domain:Sigma-54, DNA-binding domain [K03092]
